Organism: Trifolium pratense
Source: MapMan bin assignment (PLAZA 5.0)

Subgroup 1 (70):
TPR.G10249, TPR.G11056, TPR.G11640, TPR.G11650, TPR.G11756, TPR.G13401, TPR.G14099, TPR.G14631, TPR.G15653, TPR.G16373, TPR.G16677, TPR.G17030, TPR.G1743, TPR.G17565, TPR.G18566, TPR.G18726, TPR.G19123, TPR.G19133, TPR.G20511, TPR.G2204, TPR.G22651, TPR.G24394, TPR.G24708, TPR.G24711, TPR.G25147,
TPR.G2526, TPR.G25437, TPR.G25557, TPR.G25658, TPR.G25955, TPR.G26211, TPR.G26276, TPR.G26432, TPR.G26446, TPR.G26452, TPR.G26458, TPR.G26809, TPR.G27001, TPR.G27809, TPR.G27816, TPR.G27938, TPR.G28005, TPR.G2801, TPR.G2901, TPR.G30889, TPR.G3129, TPR.G32231, TPR.G33071, TPR.G33297, TPR.G33964,
TPR.G3402, TPR.G34062, TPR.G34483, TPR.G35513, TPR.G35945, TPR.G35946, TPR.G35959, TPR.G37218, TPR.G38699, TPR.G39310, TPR.G4488, TPR.G5692, TPR.G5726, TPR.G5728, TPR.G5744, TPR.G5915, TPR.G7184, TPR.G7537, TPR.G787, TPR.G9146

Subgroup 2 (47):
TPR.G12311, TPR.G1385, TPR.G17402, TPR.G17424, TPR.G18079, TPR.G18116, TPR.G19058, TPR.G19225, TPR.G20224, TPR.G21438, TPR.G2163, TPR.G21774, TPR.G22199, TPR.G23427, TPR.G24189, TPR.G24546, TPR.G25043, TPR.G25063, TPR.G25064, TPR.G25067, TPR.G25071, TPR.G25075, TPR.G25079, TPR.G25371, TPR.G26859,
TPR.G28934, TPR.G30478, TPR.G31589, TPR.G31685, TPR.G335, TPR.G35015, TPR.G35202, TPR.G35549, TPR.G37665, TPR.G37946, TPR.G37982, TPR.G38008, TPR.G3801, TPR.G38396, TPR.G38760, TPR.G38918, TPR.G39053, TPR.G39931, TPR.G6018, TPR.G6618, TPR.G6693, TPR.G8351

Subgroup 3 (27):
TPR.G11557 TPR.G13083 TPR.G14499 TPR.G14509 TPR.G14585 TPR.G16806 TPR.G24861 TPR.G26889 TPR.G27479 TPR.G27518 TPR.G2969 TPR.G29839 TPR.G30206 TPR.G32504 TPR.G33261 TPR.G3347 TPR.G35703 TPR.G35743 TPR.G36781 TPR.G36969 TPR.G3700 TPR.G3712 TPR.G4255 TPR.G4298 TPR.G5440
TPR.G6820 TPR.G9331

Subgroup 4 (2):
TPR.G11183, TPR.G6483

Subgroup 5 (3):
TPR.G218, TPR.G25951, TPR.G8891

MapMan bin: RNA biosynthesis > transcriptional regulation > AP2/ERF  transcription factor superfamily
Identifier: 15.5.7
Parent bin: RNA biosynthesis > transcriptional regulation
Child terms with annotated genes: RNA biosynthesis > transcriptional regulation > AP2/ERF  transcription factor superfamily > transcription factor (ERF) (70); RNA biosynthesis > transcriptional regulation > AP2/ERF  transcription factor superfamily > transcription factor (DREB) (47); RNA biosynthesis > transcriptional regulation > AP2/ERF  transcription factor superfamily > transcription factor (AP2) (27); RNA biosynthesis > transcriptional regulation > AP2/ERF  transcription factor superfamily > transcription factor (APD1) (2); RNA biosynthesis > transcriptional regulation > AP2/ERF  transcription factor superfamily > transcription factor (AP2-RAV) (3)
